# Fatty acid biosynthesis - Fodinisporobacter ferrooxydans
KEGG pathway ffe00061
Organism: Fodinisporobacter ferrooxydans (Prokaryotes > Bacteria > Bacilli > Fodinisporobacter)
Projected from a reference pathway through KEGG orthologs, so not all of it need apply to this organism.
Only part of this genome's gene assignments is listed here.
Class: Metabolism > Lipid metabolism

[Fatty acid biosynthesis, elongation (module M00083, complete in this genome)]
1. Acetyl-[acyl-carrier protein] + Malonyl-[acyl-carrier protein] => Acetoacetyl-[acp]. Acetyl-[acyl-carrier protein] + Malonyl-[acyl-carrier protein] <=> Acetoacetyl-[acp] + CO2 + Acyl-carrier protein (R04355, EC 2.3.1.179). Catalysed by 3-oxoacyl-[acyl-carrier-protein] synthase II: fabF (LSG31_15065).
2. Acetoacetyl-[acp] <=> (3R)-3-Hydroxybutanoyl-[acyl-carrier protein]. (3R)-3-Hydroxybutanoyl-[acyl-carrier protein] + NADP+ <=> Acetoacetyl-[acp] + NADPH + H+ (R04533, EC 1.1.1.100). Catalysed by 3-oxoacyl-[acyl-carrier protein] reductase: LSG31_13805, fabG (LSG31_13875).
3. (3R)-3-Hydroxybutanoyl-[acyl-carrier protein] <=> But-2-enoyl-[acyl-carrier protein]. (3R)-3-Hydroxybutanoyl-[acyl-carrier protein] <=> But-2-enoyl-[acyl-carrier protein] + H2O (R04428, EC 4.2.1.59). Catalysed by 3-hydroxyacyl-[acyl-carrier-protein] dehydratase: fabZ (LSG31_04525).
4. But-2-enoyl-[acyl-carrier protein] <=> Butyryl-[acp]. Butyryl-[acp] + NAD+ <=> But-2-enoyl-[acyl-carrier protein] + NADH + H+ (R04429, EC 1.3.1.9). Catalysed by enoyl-[acyl-carrier protein] reductase I: fabI (LSG31_22390). Alternatively: Butyryl-[acp] + NADP+ <=> But-2-enoyl-[acyl-carrier protein] + NADPH + H+ (R04430, EC 1.3.1.10, 1.3.1.104). Catalysed by enoyl-[acyl-carrier protein] reductase I: fabI; enoyl-[acyl-carrier protein] reductase III: fabL (LSG31_00875).
5. Butyryl-[acp] + Malonyl-[acyl-carrier protein] => 3-Oxohexanoyl-[acp]. Butyryl-[acp] + Malonyl-[acyl-carrier protein] <=> 3-Oxohexanoyl-[acp] + CO2 + Acyl-carrier protein (R04952, EC 2.3.1.179). Catalysed by 3-oxoacyl-[acyl-carrier-protein] synthase II: fabF.
6. 3-Oxohexanoyl-[acp] <=> (3R)-3-Hydroxyhexanoyl-[acyl-carrier protein]. (3R)-3-Hydroxyhexanoyl-[acyl-carrier protein] + NADP+ <=> 3-Oxohexanoyl-[acp] + NADPH + H+ (R04953, EC 1.1.1.100). Catalysed by 3-oxoacyl-[acyl-carrier protein] reductase: LSG31_13805, fabG.
7. (3R)-3-Hydroxyhexanoyl-[acyl-carrier protein] <=> trans-Hex-2-enoyl-[acp]. (3R)-3-Hydroxyhexanoyl-[acyl-carrier protein] <=> trans-Hex-2-enoyl-[acp] + H2O (R04954, EC 4.2.1.59). Catalysed by 3-hydroxyacyl-[acyl-carrier-protein] dehydratase: fabZ.
8. trans-Hex-2-enoyl-[acp] <=> Hexanoyl-[acp]. Hexanoyl-[acp] + NAD+ <=> trans-Hex-2-enoyl-[acp] + NADH + H+ (R04955, EC 1.3.1.9). Catalysed by enoyl-[acyl-carrier protein] reductase I: fabI. Alternatively: Hexanoyl-[acp] + NADP+ <=> trans-Hex-2-enoyl-[acp] + NADPH + H+ (R04956, EC 1.3.1.10, 1.3.1.104). Catalysed by enoyl-[acyl-carrier protein] reductase I: fabI; enoyl-[acyl-carrier protein] reductase III: fabL.
9. Hexanoyl-[acp] + Malonyl-[acyl-carrier protein] => 3-Oxooctanoyl-[acp]. Hexanoyl-[acp] + Malonyl-[acyl-carrier protein] <=> 3-Oxooctanoyl-[acp] + CO2 + Acyl-carrier protein (R04957, EC 2.3.1.179). Catalysed by 3-oxoacyl-[acyl-carrier-protein] synthase II: fabF.
10. 3-Oxooctanoyl-[acp] <=> (3R)-3-Hydroxyoctanoyl-[acyl-carrier protein]. (3R)-3-Hydroxyoctanoyl-[acyl-carrier protein] + NADP+ <=> 3-Oxooctanoyl-[acp] + NADPH + H+ (R04536, EC 1.1.1.100). Catalysed by 3-oxoacyl-[acyl-carrier protein] reductase: LSG31_13805, fabG.
11. (3R)-3-Hydroxyoctanoyl-[acyl-carrier protein] <=> trans-Oct-2-enoyl-[acp]. (3R)-3-Hydroxyoctanoyl-[acyl-carrier protein] <=> trans-Oct-2-enoyl-[acp] + H2O (R04537, EC 4.2.1.59). Catalysed by 3-hydroxyacyl-[acyl-carrier-protein] dehydratase: fabZ.
12. trans-Oct-2-enoyl-[acp] <=> Octanoyl-[acp]. Octanoyl-[acp] + NAD+ <=> trans-Oct-2-enoyl-[acp] + NADH + H+ (R04958, EC 1.3.1.9). Catalysed by enoyl-[acyl-carrier protein] reductase I: fabI. Alternatively: Octanoyl-[acp] + NADP+ <=> trans-Oct-2-enoyl-[acp] + NADPH + H+ (R04959, EC 1.3.1.10, 1.3.1.104). Catalysed by enoyl-[acyl-carrier protein] reductase I: fabI; enoyl-[acyl-carrier protein] reductase III: fabL.
13. Octanoyl-[acp] + Malonyl-[acyl-carrier protein] => 3-Oxodecanoyl-[acp]. Octanoyl-[acp] + Malonyl-[acyl-carrier protein] <=> 3-Oxodecanoyl-[acp] + CO2 + Acyl-carrier protein (R04960, EC 2.3.1.179). Catalysed by 3-oxoacyl-[acyl-carrier-protein] synthase II: fabF.
14. 3-Oxodecanoyl-[acp] <=> (3R)-3-Hydroxydecanoyl-[acyl-carrier protein]. (3R)-3-Hydroxydecanoyl-[acyl-carrier protein] + NADP+ <=> 3-Oxodecanoyl-[acp] + NADPH (R04534, EC 1.1.1.100). Catalysed by 3-oxoacyl-[acyl-carrier protein] reductase: LSG31_13805, fabG.
15. (3R)-3-Hydroxydecanoyl-[acyl-carrier protein] <=> trans-Dec-2-enoyl-[acp]. (3R)-3-Hydroxydecanoyl-[acyl-carrier protein] <=> trans-Dec-2-enoyl-[acp] + H2O (R04535, EC 4.2.1.59). Catalysed by 3-hydroxyacyl-[acyl-carrier-protein] dehydratase: fabZ.
16. trans-Dec-2-enoyl-[acp] <=> Decanoyl-[acp]. Decanoyl-[acp] + NAD+ <=> trans-Dec-2-enoyl-[acp] + NADH + H+ (R04961, EC 1.3.1.9). Catalysed by enoyl-[acyl-carrier protein] reductase I: fabI. Alternatively: Decanoyl-[acp] + NADP+ <=> trans-Dec-2-enoyl-[acp] + NADPH + H+ (R04962, EC 1.3.1.10, 1.3.1.104). Catalysed by enoyl-[acyl-carrier protein] reductase I: fabI; enoyl-[acyl-carrier protein] reductase III: fabL.
17. Decanoyl-[acp] + Malonyl-[acyl-carrier protein] => 3-Oxododecanoyl-[acp]. Decanoyl-[acp] + Malonyl-[acyl-carrier protein] <=> 3-Oxododecanoyl-[acp] + CO2 + Acyl-carrier protein (R04963, EC 2.3.1.179). Catalysed by 3-oxoacyl-[acyl-carrier-protein] synthase II: fabF.
18. 3-Oxododecanoyl-[acp] <=> (3R)-3-Hydroxydodecanoyl-[acyl-carrier protein]. (3R)-3-Hydroxydodecanoyl-[acyl-carrier protein] + NADP+ <=> 3-Oxododecanoyl-[acp] + NADPH + H+ (R04964, EC 1.1.1.100). Catalysed by 3-oxoacyl-[acyl-carrier protein] reductase: LSG31_13805, fabG.
19. (3R)-3-Hydroxydodecanoyl-[acyl-carrier protein] <=> trans-Dodec-2-enoyl-[acp]. (3R)-3-Hydroxydodecanoyl-[acyl-carrier protein] <=> trans-Dodec-2-enoyl-[acp] + H2O (R04965, EC 4.2.1.59). Catalysed by 3-hydroxyacyl-[acyl-carrier-protein] dehydratase: fabZ.
20. trans-Dodec-2-enoyl-[acp] <=> Dodecanoyl-[acyl-carrier protein]. Dodecanoyl-[acyl-carrier protein] + NAD+ <=> trans-Dodec-2-enoyl-[acp] + NADH + H+ (R04724, EC 1.3.1.9). Catalysed by enoyl-[acyl-carrier protein] reductase I: fabI. Alternatively: Dodecanoyl-[acyl-carrier protein] + NADP+ <=> trans-Dodec-2-enoyl-[acp] + NADPH + H+ (R04725, EC 1.3.1.10, 1.3.1.104). Catalysed by enoyl-[acyl-carrier protein] reductase I: fabI; enoyl-[acyl-carrier protein] reductase III: fabL.
21. Dodecanoyl-[acyl-carrier protein] + Malonyl-[acyl-carrier protein] => 3-Oxotetradecanoyl-[acp]. Dodecanoyl-[acyl-carrier protein] + Malonyl-[acyl-carrier protein] <=> 3-Oxotetradecanoyl-[acp] + CO2 + Acyl-carrier protein (R04726, EC 2.3.1.179). Catalysed by 3-oxoacyl-[acyl-carrier-protein] synthase II: fabF.
22. 3-Oxotetradecanoyl-[acp] <=> (3R)-3-Hydroxytetradecanoyl-[acyl-carrier protein]. (3R)-3-Hydroxytetradecanoyl-[acyl-carrier protein] + NADP+ <=> 3-Oxotetradecanoyl-[acp] + NADPH + H+ (R04566, EC 1.1.1.100). Catalysed by 3-oxoacyl-[acyl-carrier protein] reductase: LSG31_13805, fabG.
23. (3R)-3-Hydroxytetradecanoyl-[acyl-carrier protein] <=> trans-Tetradec-2-enoyl-[acp]. (3R)-3-Hydroxytetradecanoyl-[acyl-carrier protein] <=> trans-Tetradec-2-enoyl-[acp] + H2O (R04568, EC 4.2.1.59). Catalysed by 3-hydroxyacyl-[acyl-carrier-protein] dehydratase: fabZ.
24. trans-Tetradec-2-enoyl-[acp] <=> Tetradecanoyl-[acp]. Tetradecanoyl-[acp] + NAD+ <=> trans-Tetradec-2-enoyl-[acp] + NADH + H+ (R04966, EC 1.3.1.9). Catalysed by enoyl-[acyl-carrier protein] reductase I: fabI. Alternatively: Tetradecanoyl-[acp] + NADP+ <=> trans-Tetradec-2-enoyl-[acp] + NADPH + H+ (R04967, EC 1.3.1.10, 1.3.1.104). Catalysed by enoyl-[acyl-carrier protein] reductase I: fabI; enoyl-[acyl-carrier protein] reductase III: fabL.
25. Tetradecanoyl-[acp] + Malonyl-[acyl-carrier protein] => 3-Oxohexadecanoyl-[acp]. Tetradecanoyl-[acp] + Malonyl-[acyl-carrier protein] <=> 3-Oxohexadecanoyl-[acp] + CO2 + Acyl-carrier protein (R04968, EC 2.3.1.179). Catalysed by 3-oxoacyl-[acyl-carrier-protein] synthase II: fabF.
26. 3-Oxohexadecanoyl-[acp] <=> (3R)-3-Hydroxypalmitoyl-[acyl-carrier protein]. (3R)-3-Hydroxypalmitoyl-[acyl-carrier protein] + NADP+ <=> 3-Oxohexadecanoyl-[acp] + NADPH + H+ (R04543, EC 1.1.1.100). Catalysed by 3-oxoacyl-[acyl-carrier protein] reductase: LSG31_13805, fabG.
27. (3R)-3-Hydroxypalmitoyl-[acyl-carrier protein] <=> trans-Hexadec-2-enoyl-[acp]. (3R)-3-Hydroxypalmitoyl-[acyl-carrier protein] <=> trans-Hexadec-2-enoyl-[acp] + H2O (R04544, EC 4.2.1.59). Catalysed by 3-hydroxyacyl-[acyl-carrier-protein] dehydratase: fabZ.
28. trans-Hexadec-2-enoyl-[acp] <=> Hexadecanoyl-[acp]. Hexadecanoyl-[acp] + NAD+ <=> trans-Hexadec-2-enoyl-[acp] + NADH + H+ (R04969, EC 1.3.1.9). Catalysed by enoyl-[acyl-carrier protein] reductase I: fabI. Alternatively: Hexadecanoyl-[acp] + NADP+ <=> trans-Hexadec-2-enoyl-[acp] + NADPH + H+ (R04970, EC 1.3.1.10, 1.3.1.104). Catalysed by enoyl-[acyl-carrier protein] reductase I: fabI; enoyl-[acyl-carrier protein] reductase III: fabL.

[Further reactions]
* Acetyl-CoA <=> Malonyl-CoA. ATP + Acetyl-CoA + HCO3- <=> ADP + Orthophosphate + Malonyl-CoA (R00742, EC 6.4.1.2). Catalysed by acetyl-CoA carboxylase carboxyl transferase subunit alpha: LSG31_11130; acetyl-CoA carboxylase carboxyl transferase subunit beta: accD (LSG31_11125).
* Malonyl-CoA => Malonyl-[acyl-carrier protein]. Malonyl-CoA + Acyl-carrier protein <=> CoA + Malonyl-[acyl-carrier protein] (R01626, EC 2.3.1.39). Catalysed by [acyl-carrier-protein] S-malonyltransferase: fabD (LSG31_15050).
* Acyl-[acyl-carrier protein] + Malonyl-[acyl-carrier protein] => 3-Oxoacyl-[acyl-carrier protein]. Acyl-[acyl-carrier protein] + Malonyl-[acyl-carrier protein] <=> 3-Oxoacyl-[acyl-carrier protein] + CO2 + Acyl-carrier protein (R02768, EC 2.3.1.179). Catalysed by 3-oxoacyl-[acyl-carrier-protein] synthase II: fabF.
* 3-Oxoacyl-[acyl-carrier protein] <=> (3R)-3-Hydroxyacyl-[acyl-carrier protein]. (3R)-3-Hydroxyacyl-[acyl-carrier protein] + NADP+ <=> 3-Oxoacyl-[acyl-carrier protein] + NADPH + H+ (R02767, EC 1.1.1.100). Catalysed by 3-oxoacyl-[acyl-carrier protein] reductase: LSG31_13805, fabG.
* (3R)-3-Hydroxyacyl-[acyl-carrier protein] <=> trans-2,3-Dehydroacyl-[acyl-carrier protein]. (3R)-3-Hydroxyacyl-[acyl-carrier protein] <=> trans-2,3-Dehydroacyl-[acyl-carrier protein] + H2O (R10208, EC 4.2.1.59). Catalysed by 3-hydroxyacyl-[acyl-carrier-protein] dehydratase: fabZ.
* trans-2,3-Dehydroacyl-[acyl-carrier protein] <=> Acyl-[acyl-carrier protein]. Acyl-[acyl-carrier protein] + NAD+ <=> trans-2,3-Dehydroacyl-[acyl-carrier protein] + NADH + H+ (R01403, EC 1.3.1.9). Catalysed by enoyl-[acyl-carrier protein] reductase I: fabI.
* trans-2,3-Dehydroacyl-[acyl-carrier protein] <=> Acyl-[acyl-carrier protein]. Acyl-[acyl-carrier protein] + NADP+ <=> trans-2,3-Dehydroacyl-[acyl-carrier protein] + NADPH + H+ (R01404, EC 1.3.1.10, 1.3.1.104). Catalysed by enoyl-[acyl-carrier protein] reductase I: fabI; enoyl-[acyl-carrier protein] reductase III: fabL.
* Hexadecanoyl-[acp] + Malonyl-[acyl-carrier protein] => 3-Oxostearoyl-[acp]. Hexadecanoyl-[acp] + Malonyl-[acyl-carrier protein] <=> 3-Oxostearoyl-[acp] + Acyl-carrier protein + CO2 (R07762, EC 2.3.1.179). Catalysed by 3-oxoacyl-[acyl-carrier-protein] synthase II: fabF.
* 3-Oxostearoyl-[acp] <=> (3R)-3-Hydroxyoctadecanoyl-[acyl-carrier protein]. 3-Oxostearoyl-[acp] + NADPH + H+ <=> (3R)-3-Hydroxyoctadecanoyl-[acyl-carrier protein] + NADP+ (R07763, EC 1.1.1.100). Catalysed by 3-oxoacyl-[acyl-carrier protein] reductase: LSG31_13805, fabG.
* (3R)-3-Hydroxyoctadecanoyl-[acyl-carrier protein] <=> (2E)-Octadecenoyl-[acp]. (3R)-3-Hydroxyoctadecanoyl-[acyl-carrier protein] <=> (2E)-Octadecenoyl-[acp] + H2O (R07764, EC 2.3.1.-, 4.2.1.-). Catalysed by 3-hydroxyacyl-[acyl-carrier-protein] dehydratase: fabZ.
* (2E)-Octadecenoyl-[acp] <=> Octadecanoyl-[acyl-carrier protein]. (2E)-Octadecenoyl-[acp] + NADH + H+ <=> Octadecanoyl-[acyl-carrier protein] + NAD+ (R07765, EC 1.3.1.9). Catalysed by enoyl-[acyl-carrier protein] reductase I: fabI.

[Modules complete in this genome]
* Fatty acid biosynthesis, elongation (M00083)
